NAD(+) biosynthesis in Streptomyces zinciresistens K42

Class: Cofactor biosynthesis. Proteins placed by automatic annotation (unreviewed entries).

Sub-pathway: iminoaspartate from L-aspartate (oxidase route)
Step 1 of 1: L-aspartate oxidase (EC 1.4.3.16). Genes: SZN_22686 (G2GGA3)
  L-aspartate + O2 = iminosuccinate + H2O2 [RHEA:25876]

Sub-pathway: nicotinate D-ribonucleotide from nicotinate
Step 1 of 1: nicotinate phosphoribosyltransferase (EC 6.3.4.21). Genes: SZN_31289 (G2GL62)
  5-phospho-alpha-D-ribose 1-diphosphate + nicotinate + ATP + H2O = nicotinate beta-D-ribonucleotide + ADP + phosphate + diphosphate [RHEA:36163]

Sub-pathway: quinolinate from L-kynurenine
Step 2 of 3: kynureninase (EC 3.7.1.3). Genes: kynU (SZN_23226, G2GGL1)
  L-kynurenine + H2O = anthranilate + L-alanine + H(+) [RHEA:16813]
  3-hydroxy-L-kynurenine + H2O = 3-hydroxyanthranilate + L-alanine + H(+) [RHEA:25143]

Sub-pathway: quinolinate from iminoaspartate
Step 1 of 1: quinolinate synthase (EC 2.5.1.72). Genes: nadA (SZN_07789, G2G7U4)
  iminosuccinate + dihydroxyacetone phosphate = quinolinate + phosphate + 2 H2O + H(+) [RHEA:25888]

Sub-pathway: nicotinate D-ribonucleotide from quinolinate
Step 1 of 1: nicotinate-nucleotide diphosphorylase (carboxylating) (EC 2.4.2.19). Genes: SZN_22681 (G2GGA2)
  nicotinate beta-D-ribonucleotide + CO2 + diphosphate = quinolinate + 5-phospho-alpha-D-ribose 1-diphosphate + 2 H(+) [RHEA:12733]

Sub-pathway: deamido-NAD(+) from nicotinate D-ribonucleotide
Step 1 of 1: nicotinate-nucleotide adenylyltransferase (EC 2.7.7.18). Genes: nadD (SZN_07078, G2G7F3)
  nicotinate beta-D-ribonucleotide + ATP + H(+) = deamido-NAD(+) + diphosphate [RHEA:22860]

Sub-pathway: NAD(+) from deamido-NAD(+) (L-Gln route)
Step 1 of 1: NAD(+) synthase (glutamine-hydrolyzing) (EC 6.3.5.1). Genes: nadE (SZN_15118, G2GBZ9)
  deamido-NAD(+) + L-glutamine + ATP + H2O = L-glutamate + AMP + diphosphate + NAD(+) + H(+) [RHEA:24384]
